N(7)-methylguanine-tRNA biosynthesis in Reichenbachiella faecimaris

Class: tRNA modification. Proteins placed by automatic annotation (unreviewed entries).

Member: tRNA (guanine(46)-N(7))-methyltransferase (EC 2.1.1.33). Genes: trmB (SAMN04488029_3532, A0A1W2GMK7)
  guanosine(46) in tRNA + S-adenosyl-L-methionine = N(7)-methylguanosine(46) in tRNA + S-adenosyl-L-homocysteine [RHEA:42708]
